Organism: Uncinocarpus reesii 1704. Proteins placed by automatic annotation (unreviewed entries).

Sub-pathway: L-histidine from 5-phospho-alpha-D-ribose 1-diphosphate
Step 1 of 9: ATP phosphoribosyltransferase (EC 2.4.2.17). Genes: UREG_07741 (C4JZZ0)
  1-(5-phospho-beta-D-ribosyl)-ATP + diphosphate = 5-phospho-alpha-D-ribose 1-diphosphate + ATP [RHEA:18473]
Step 3 of 9: phosphoribosyl-AMP cyclohydrolase (EC 3.5.4.19); phosphoribosyl-ATP diphosphatase (EC 3.6.1.31); histidinol dehydrogenase (EC 1.1.1.23). Genes: UREG_07141 (C4JY90)
  1-(5-phospho-beta-D-ribosyl)-5'-AMP + H2O = 1-(5-phospho-beta-D-ribosyl)-5-[(5-phospho-beta-D-ribosylamino)methylideneamino]imidazole-4-carboxamide [RHEA:20049]
  1-(5-phospho-beta-D-ribosyl)-ATP + H2O = 1-(5-phospho-beta-D-ribosyl)-5'-AMP + diphosphate + H(+) [RHEA:22828]
  L-histidinol + 2 NAD(+) + H2O = L-histidine + 2 NADH + 3 H(+) [RHEA:20641]
Step 5 of 9: imidazole glycerol-phosphate synthase (EC 4.3.2.10); glutaminase (EC 3.5.1.2). Genes: UREG_05681 (C4JT92)
  5-[(5-phospho-1-deoxy-D-ribulos-1-ylimino)methylamino]-1-(5-phospho-beta-D-ribosyl)imidazole-4-carboxamide + L-glutamine = D-erythro-1-(imidazol-4-yl)glycerol 3-phosphate + 5-amino-1-(5-phospho-beta-D-ribosyl)imidazole-4-carboxamide + L-glutamate + H(+) [RHEA:24793]
  L-glutamine + H2O = L-glutamate + NH4(+) [RHEA:15889]
Step 8 of 9: histidinol-phosphatase (EC 3.1.3.15). Genes: UREG_02658 (C4JH85)
  L-histidinol phosphate + H2O = L-histidinol + phosphate [RHEA:14465]

Pathway: L-histidine biosynthesis (amino-acid biosynthesis) in Uncinocarpus reesii 1704.
